L-isoleucine biosynthesis in Anaerocolumna jejuensis DSM 15929

Class: Amino-acid biosynthesis. Proteins placed by automatic annotation (unreviewed entries).

Sub-pathway: L-isoleucine from 2-oxobutanoate
Step 1 of 4: acetolactate synthase (EC 2.2.1.6). Genes: SAMN02745136_01016 (A0A1M6MHT6), SAMN02745136_03758 (A0A1M6WPI6), SAMN02745136_04292 (A0A1M6YJH8), SAMN02745136_04293 (A0A1M6YJL6)
  2 pyruvate + H(+) = (2S)-2-acetolactate + CO2 [RHEA:25249]
Step 2 of 4: ketol-acid reductoisomerase (NADP(+)) (EC 1.1.1.86); ketol-acid reductoisomerase [NAD(P)(+)] (EC 1.1.1.383). Genes: ilvC (SAMN02745136_01017, A0A1M6MIB3)
  (2R)-2,3-dihydroxy-3-methylbutanoate + NADP(+) = (2S)-2-acetolactate + NADPH + H(+) [RHEA:22068]
  (2R,3R)-2,3-dihydroxy-3-methylpentanoate + NADP(+) = (S)-2-ethyl-2-hydroxy-3-oxobutanoate + NADPH + H(+) [RHEA:13493]
Step 3 of 4: dihydroxy-acid dehydratase (EC 4.2.1.9). Genes: ilvD (SAMN02745136_03757, A0A1M6WP68)
  (2R)-2,3-dihydroxy-3-methylbutanoate = 3-methyl-2-oxobutanoate + H2O [RHEA:24809]
  (2R,3R)-2,3-dihydroxy-3-methylpentanoate = (S)-3-methyl-2-oxopentanoate + H2O [RHEA:27694]
Step 4 of 4: branched-chain-amino-acid transaminase (EC 2.6.1.42). Genes: SAMN02745136_02949 (A0A1M6U0U7)
  L-isoleucine + 2-oxoglutarate = (S)-3-methyl-2-oxopentanoate + L-glutamate [RHEA:24801]
  L-leucine + 2-oxoglutarate = 4-methyl-2-oxopentanoate + L-glutamate [RHEA:18321]
  L-valine + 2-oxoglutarate = 3-methyl-2-oxobutanoate + L-glutamate [RHEA:24813]
